Purine and Pyrimidine Biosynthesis in Nostoc calcicola FACHB 389
Subsystem of EMBL GEMs Nostoc calcicola FACHB 389, a genome-scale metabolic model of Nostoc calcicola FACHB 389. It holds 23 reactions and 26 genes.
The model file names no subsystems; reactions are grouped by the subsystem or pathway that their identifiers have in BiGG, VMH, KEGG or MetaCyc, so a group may be only a fragment of its pathway.

reaction | equation | compartment | EC | gene rule | PMID
Adenylosuccinate synthase | L-Aspartate + GTP + IMP -> N6-(1,2-Dicarboxyethyl)-AMP + GDP + 2 H+ + Phosphate | cytosol | 6.3.4.4 | WP_073640996.1 | -
Adenylsuccinate lyase | N6-(1,2-Dicarboxyethyl)-AMP <-> AMP + Fumarate | cytosol | 4.3.2.2 | WP_073638746.1 | -
Adenylosuccinate lyase | (S)-2-[5-Amino-1-(5-phospho-D-ribosyl)imidazole-4-carboxamido]succinate <-> 5-Amino-1-(5-Phospho-D-ribosyl)imidazole-4-carboxamide + Fumarate | cytosol | 4.3.2.2 | WP_073638746.1 | -
Phosphoribosylaminoimidazolecarboxamide formyltransferase | 10-Formyltetrahydrofolate + 5-Amino-1-(5-Phospho-D-ribosyl)imidazole-4-carboxamide <-> 5-Formamido-1-(5-phospho-D-ribosyl)imidazole-4-carboxamide + 5,6,7,8-Tetrahydrofolate | cytosol | 2.1.2.3 | WP_073641813.1 | -
IMP cyclohydrolase | H2O + IMP <-> 5-Formamido-1-(5-phospho-D-ribosyl)imidazole-4-carboxamide | cytosol | 3.5.4.10 | WP_073641813.1 | -
Phosphoribosylglycinamide formyltransferase | 10-Formyltetrahydrofolate + N1-(5-Phospho-D-ribosyl)glycinamide <-> N2-Formyl-N1-(5-phospho-D-ribosyl)glycinamide + H+ + 5,6,7,8-Tetrahydrofolate | cytosol | 2.1.2.2 | WP_073640306.1 or WP_073643915.1 | -
Phosphoribosylformylglycinamidine synthase | ATP + N2-Formyl-N1-(5-phospho-D-ribosyl)glycinamide + L-Glutamine + H2O -> ADP + 2-(Formamido)-N1-(5-phospho-D-ribosyl)acetamidine + L-Glutamate + H+ + Phosphate | cytosol | 6.3.5.3 | WP_073640409.1 or WP_073642158.1 | -
Phosphoribosylaminoimidazole synthase | ATP + 2-(Formamido)-N1-(5-phospho-D-ribosyl)acetamidine -> ADP + 5-amino-1-(5-phospho-D-ribosyl)imidazole + 2 H+ + Phosphate | cytosol | 6.3.3.1 | WP_073643195.1 | -
Phosphoribosylaminoimidazole carboxylase | 5-amino-1-(5-phospho-D-ribosyl)imidazole + ATP + Bicarbonate -> 5-phosphoribosyl-5-carboxyaminoimidazole + ADP + H+ + Phosphate | cytosol | 6.3.4.18 | WP_073641770.1 | -
Phosphoribosylaminoimidazole carboxylase (mutase rxn) | 5-amino-1-(5-phospho-D-ribosyl)imidazole-4-carboxylate <-> 5-phosphoribosyl-5-carboxyaminoimidazole | cytosol | 5.4.99.18 | WP_073641770.1 | -
Aspartate carbamoyltransferase | L-Aspartate + Carbamoyl phosphate -> N-Carbamoyl-L-aspartate + H+ + Phosphate | cytosol | 2.1.3.2 | WP_073643530.1 | -
Dihydroorotase | (S)-Dihydroorotate + H2O <-> N-Carbamoyl-L-aspartate + H+ | cytosol | 3.5.2.3 | WP_073638705.1 or WP_073644900.1 | -
CTP synthase (glutamine) | ATP + L-Glutamine + H2O + UTP -> ADP + CTP + L-Glutamate + 2 H+ + Phosphate | cytosol | 6.3.4.2 | WP_073645191.1 | -
Dihydoorotic acid dehydrogenase  irreversible | (S)-Dihydroorotate + O2 -> Hydrogen peroxide + Orotate | cytosol | 1.3.99.11 | WP_073642666.1 | -
Orotate phosphoribosyltransferase | Orotidine 5'-phosphate + Diphosphate <-> Orotate + 5-Phospho-alpha-D-ribose 1-diphosphate | cytosol | 2.4.2.10 | WP_073639487.1 or WP_073641346.1 or WP_073642008.1 | -
Glutamine phosphoribosyldiphosphate amidotransferase | L-Glutamine + H2O + 5-Phospho-alpha-D-ribose 1-diphosphate -> L-Glutamate + Diphosphate + 5-Phospho-beta-D-ribosylamine | cytosol | 2.4.2.14 | WP_073640408.1 | -
Phosphoribosylglycinamide synthase | ATP + Glycine + 5-Phospho-beta-D-ribosylamine <-> ADP + N1-(5-Phospho-D-ribosyl)glycinamide + H+ + Phosphate | cytosol | 6.3.4.13 | WP_073643660.1 | -
GAR transformylase-T | ATP + Formate + N1-(5-Phospho-D-ribosyl)glycinamide -> ADP + N2-Formyl-N1-(5-phospho-D-ribosyl)glycinamide + H+ + Phosphate | cytosol | 2.1.2.- | WP_073643915.1 | -
IMP dehydrogenase | H2O + IMP + Nicotinamide adenine dinucleotide -> H+ + Nicotinamide adenine dinucleotide - reduced + Xanthosine 5'-phosphate | cytosol | 1.1.1.205 | WP_073639451.1 or WP_073640644.1 or WP_073643583.1 or WP_073645628.1 | -
GMP synthase | ATP + Ammonium + Xanthosine 5'-phosphate -> AMP + GMP + 2 H+ + Diphosphate | cytosol | 6.3.5.2 | WP_073643014.1 | -
GMP synthase | ATP + L-Glutamine + H2O + Xanthosine 5'-phosphate -> AMP + L-Glutamate + GMP + 2 H+ + Diphosphate | cytosol | 6.3.5.2 | WP_073643014.1 | -
Orotidine-5'-phosphate decarboxylase | H+ + Orotidine 5'-phosphate -> CO2 + UMP | cytosol | 4.1.1.23 | WP_073639487.1 or WP_073641201.1 | -
Phosphoribosylaminoimidazolesuccinocarboxamide synthase | 5-amino-1-(5-phospho-D-ribosyl)imidazole-4-carboxylate + L-Aspartate + ATP -> (S)-2-[5-Amino-1-(5-phospho-D-ribosyl)imidazole-4-carboxamido]succinate + ADP + H+ + Phosphate | cytosol | 6.3.2.6 | WP_073642198.1 | -